Phosphatidylglycerol biosynthesis in Jannaschia aquimarina

Class: Phospholipid metabolism. Proteins placed by automatic annotation (unreviewed entries).

Sub-pathway: phosphatidylglycerol from CDP-diacylglycerol
Step 2 of 2: phosphatidylglycerophosphatase (EC 3.1.3.27). Genes: pgpA (jaqu_00510, A0A0D1DE02)
  a 1,2-diacyl-sn-glycero-3-phospho-(1'-sn-glycero-3'-phosphate) + H2O = a 1,2-diacyl-sn-glycero-3-phospho-(1'-sn-glycerol) + phosphate [RHEA:33751]
